# Protein modification > phosphorylation > TKL protein kinase superfamily > protein kinase (WAK/WAKL)

Organism: Lonicera japonica
Source: MapMan bin assignment (PLAZA 5.0)

Genes assigned to this bin (14):
Lju50C30T7, Lj4P648T10, Lju50C30T5, Lj4P667T8, Lj4P655T3, Lj4A781G92, Lj4P661T13, Lj8C79G4, Lj7C15G6, Lj2C125T0, Lj8C389T2, Lj2C89T11, Lj4P662T6, Lj4P666T16

Identifier: 18.4.1.25
Parent bin: Protein modification > phosphorylation > TKL protein kinase superfamily
